Formaldehyde degradation in Paracoccus aminophilus JCM 7686

Class: One-carbon metabolism. Proteins placed by automatic annotation (unreviewed entries).

Sub-pathway: formate from formaldehyde (glutathione route)
Step 1 of 3: S-(hydroxymethyl)glutathione synthase (EC 4.4.1.22). Genes: gfa (JCM7686_0085, S5YPF8)
  S-(hydroxymethyl)glutathione = glutathione + formaldehyde [RHEA:22488]
